Organism: Pantoea coffeiphila. Proteins placed by automatic annotation (unreviewed entries).

Sub-pathway: malonyl-CoA from acetyl-CoA
Step 1 of 1: biotin carboxylase (EC 6.3.4.14). Genes: accC (CQW29_11505, A0A2S9IBC6)
  N(6)-biotinyl-L-lysyl-[protein] + hydrogencarbonate + ATP = N(6)-carboxybiotinyl-L-lysyl-[protein] + ADP + phosphate + H(+) [RHEA:13501]
Step 1 of 1: acetyl-CoA carboxytransferase (EC 2.1.3.15). Genes: accA (CQW29_25000, A0A2S9I4N2), accD (CQW29_03070, A0A2S9IFT8)
  N(6)-carboxybiotinyl-L-lysyl-[protein] + acetyl-CoA = N(6)-biotinyl-L-lysyl-[protein] + malonyl-CoA [RHEA:54728]

Pathway: malonyl-CoA biosynthesis (lipid metabolism) in Pantoea coffeiphila.
